Organism: Homo sapiens

Components:
- F9 (Coagulation factor IX, UniProt P00740)
- HOXD13 (Homeobox protein Hox-D13, UniProt P35453)
- LMLN (Leishmanolysin-like peptidase, UniProt Q96KR4)

hu.MAP: huMAP3_09919.1
Evidence: machine learning method evidence used in automatic assertion (ECO:0008004)

Complex: Predicted complex F9-HOXD13-LMLN
Complex Portal accession: CPX-17934